MapMan bin: Phytohormone action > jasmonic acid > conjugation and degradation > jasmonoyl-amino acid carboxylase (CYP94C)
Species: Cucumis sativus
Database: MapMan bin assignment (MapMan store resource 536)
Identifier: 11.7.3.3
Parent bin: Phytohormone action > jasmonic acid > conjugation and degradation

Genes assigned to this bin (2):
- csav3_1g014690
- csav3_3g037130
